L-lysine degradation via saccharopine pathway in Blumeria hordei DH14

Class: Amino-acid degradation. Proteins placed by automatic annotation (unreviewed entries).

Other members. Genes: BGHDH14_bgh00045 (N1JB18)
